AGORA2 Lactobacillus hilgardii ATCC 8290: Terpenoid backbone biosynthesis
Organism: Lactobacillus hilgardii ATCC 8290
5 reactions and 3 genes.
Reactions are grouped by the subsystem they have in other AGORA2 strains.

1. geranylgeranyltranstransferase, EC 2.5.1.81
   2-trans,6-trans,10-trans-geranylgeranyl diphosphate(3-) + Isopentenyl diphosphate -> all-trans-Pentaprenyl diphosphate + Diphosphate  (cytoplasm)
   Genes: 525327.3.peg.2178

2. trans-pentaprenyltranstransferase, EC 2.5.1.90
   Isopentenyl diphosphate + all-trans-Pentaprenyl diphosphate -> all-trans-Hexaprenyl diphosphate + Diphosphate  (cytoplasm)
   Genes: 525327.3.peg.2178

3. trans-hexaprenyltranstransferase, EC 2.5.1.30
   all-trans-Hexaprenyl diphosphate + Isopentenyl diphosphate -> all-trans-Heptaprenyl diphosphate + Diphosphate  (cytoplasm)
   Genes: 525327.3.peg.2178

4. 2-C-methyl-D-erythritol 4-phosphate cytidylyltransferase, EC 2.7.7.60
   2-C-methyl-D-erythritol 4-phosphate + CTP + H+ -> 4-(cytidine 5-diphospho)-2-C-methyl-D-erythritol + Diphosphate  (cytoplasm)
   Genes: 525327.3.peg.1012

5. 4-(cytidine 5-diphospho)-2-C-methyl-D-erythritol kinase, EC 2.7.1.148
   4-(cytidine 5-diphospho)-2-C-methyl-D-erythritol + ATP -> 2-phospho-4-(cytidine 5-diphospho)-2-C-methyl-D-erythritol + ADP + H+  (cytoplasm)
   Genes: 525327.3.peg.2191